Butanoate metabolism - Geobacillus kaustophilus
KEGG pathway gka00650
Organism: Geobacillus kaustophilus (Prokaryotes > Bacteria > Bacilli > Geobacillus)
The steps and any description are KEGG's general ones. This genome's genes are matched to them by orthology.
Class: Metabolism > Carbohydrate metabolism

## Ketone body biosynthesis, acetyl-CoA => acetoacetate/3-hydroxybutyrate/acetone (module M00088, partly present)
1. Acetyl-CoA <=> Acetoacetyl-CoA. 2 Acetyl-CoA <=> CoA + Acetoacetyl-CoA (R00238, EC 2.3.1.9). Catalysed by acetyl-CoA C-acetyltransferase: GK1658, GK3397.
2. Acetoacetyl-CoA + Acetyl-CoA => (S)-3-Hydroxy-3-methylglutaryl-CoA. Reaction R01978. No gene is listed for this step.
3. (S)-3-Hydroxy-3-methylglutaryl-CoA => Acetoacetate + Acetyl-CoA. (S)-3-Hydroxy-3-methylglutaryl-CoA <=> Acetyl-CoA + Acetoacetate (R01360, EC 4.1.3.4). Catalysed by hydroxymethylglutaryl-CoA lyase: GK1601.
4. Acetoacetate <=> (R)-3-Hydroxybutanoate. (R)-3-Hydroxybutanoate + NAD+ <=> Acetoacetate + NADH + H+ (R01361, EC 1.1.1.30). Catalysed by 3-hydroxybutyrate dehydrogenase: GK1983.
5. From the product of step 3: Acetoacetate => Acetone. Reaction R01366. No gene is listed for this step.

## Further reactions
Acetoacetate => Acetoacetyl-CoA. ATP + Acetoacetate + CoA <=> AMP + Diphosphate + Acetoacetyl-CoA (R01357, EC 6.2.1.16). Catalysed by acetoacetyl-CoA synthetase: GK1485.
Succinate <=> Fumarate. Quinone + Succinate <=> Hydroquinone + Fumarate (R02164, EC 1.3.5.1). Catalysed by succinate dehydrogenase flavoprotein subunit: sdhA (GK2672); succinate dehydrogenase iron-sulfur subunit: sdhB (GK2671); succinate dehydrogenase cytochrome b subunit: sdhC (GK2673).
Pyruvate => (S)-2-Acetolactate. (S)-2-Acetolactate + CO2 <=> 2 Pyruvate (R00226, EC 2.2.1.6). Catalysed by acetolactate synthase I/II/III large subunit: GK0373, GK2661; acetolactate synthase I/III small subunit: GK2660.
Pyruvate => Acetyl-CoA. 2 Reduced ferredoxin + Acetyl-CoA + CO2 + 2 H+ <=> 2 Oxidized ferredoxin + Pyruvate + CoA (R01196, EC 1.2.7.11). Catalysed by 2-oxoglutarate/2-oxoacid ferredoxin oxidoreductase subunit alpha: GK1301; 2-oxoglutarate/2-oxoacid ferredoxin oxidoreductase subunit beta: GK1302.
Butanoyl-CoA <=> Butanoylphosphate. Butanoyl-CoA + Orthophosphate <=> CoA + Butanoylphosphate (R01174, EC 2.3.1.19). Catalysed by phosphate butyryltransferase: GK2382.
Butanoyl-CoA => Crotonoyl-CoA. Butanoyl-CoA + FAD <=> FADH2 + Crotonoyl-CoA (R01175, EC 1.3.8.1). Catalysed by butyryl-CoA dehydrogenase: GK3393.
Butanoic acid <=> Butanoylphosphate. ATP + Butanoic acid <=> ADP + Butanoylphosphate (R01688, EC 2.7.2.7). Catalysed by butyrate kinase: GK2380.
Crotonoyl-CoA <=> (S)-3-Hydroxybutanoyl-CoA. (S)-3-Hydroxybutanoyl-CoA <=> Crotonoyl-CoA + H2O (R03026, EC 4.2.1.150, 4.2.1.17). Catalysed by enoyl-CoA hydratase: GK2039; short-chain-enoyl-CoA hydratase: GK1602.
(S)-3-Hydroxybutanoyl-CoA <=> Acetoacetyl-CoA. (S)-3-Hydroxybutanoyl-CoA + NAD+ <=> Acetoacetyl-CoA + NADH + H+ (R01975, EC 1.1.1.35). Catalysed by 3-hydroxyacyl-CoA dehydrogenase: GK3008.
(S)-3-Hydroxybutanoyl-CoA <=> Acetoacetyl-CoA. (S)-3-Hydroxybutanoyl-CoA + NADP+ <=> Acetoacetyl-CoA + NADPH + H+ (R01976, EC 1.1.1.157). Catalysed by 3-hydroxybutyryl-CoA dehydrogenase: GK1319, GK2036, GK3395.
(R)-3-Hydroxybutanoyl-CoA <=> Crotonoyl-CoA. (R)-3-Hydroxybutanoyl-CoA <=> Crotonoyl-CoA + H2O (R03027, EC 4.2.1.55). Catalysed by 3-hydroxybutyryl-CoA dehydratase: GK2120.
